A KEGG organism pathway
Organism: Methylobacterium phyllosphaerae (Prokaryotes > Bacteria > Alphaproteobacteria > Methylobacterium)
Projected from a reference pathway through KEGG orthologs, so not all of it need apply to this organism.

Reaction sequence 1:
1. Glycine => L-Serine. 5,10-Methylenetetrahydrofolate + Glycine + H2O <=> Tetrahydrofolate + L-Serine (R00945, EC 2.1.2.1). Catalysed by glycine hydroxymethyltransferase: MCBMB27_03437.
2. L-Serine => Hydroxypyruvate. L-Serine + Glyoxylate <=> Hydroxypyruvate + Glycine (R00588, EC 2.6.1.45). Catalysed by alanine-glyoxylate transaminase / serine-glyoxylate transaminase / serine-pyruvate transaminase: MCBMB27_03152.
3. Hydroxypyruvate => D-Glycerate. D-Glycerate + NAD+ <=> Hydroxypyruvate + NADH + H+ (R01388, EC 1.1.1.29). Catalysed by glycerate dehydrogenase: MCBMB27_03151.
4. D-Glycerate => 2-Phospho-D-glycerate. D-Glycerate + ATP <=> 2-Phospho-D-glycerate + ADP (R08572, EC 2.7.1.165). Catalysed by glycerate 2-kinase: MCBMB27_05110.
5. 2-Phospho-D-glycerate <=> Phosphoenolpyruvate. 2-Phospho-D-glycerate <=> Phosphoenolpyruvate + H2O (R00658, EC 4.2.1.11). Catalysed by enolase 1/2/3: MCBMB27_00579.
6. Phosphoenolpyruvate => Oxaloacetate. Orthophosphate + Oxaloacetate <=> H2O + Phosphoenolpyruvate + CO2 (R00345, EC 4.1.1.31). Catalysed by phosphoenolpyruvate carboxylase: MCBMB27_03146, MCBMB27_04553.
7. Oxaloacetate => (S)-Malate. (S)-Malate + NAD+ <=> Oxaloacetate + NADH + H+ (R00342, EC 1.1.1.37). Catalysed by malate dehydrogenase: MCBMB27_00514.
8. (S)-Malate => L-Malyl-CoA. ATP + (S)-Malate + CoA <=> ADP + Orthophosphate + L-Malyl-CoA (R01256, EC 6.2.1.9). Catalysed by malate-CoA ligase subunit alpha: MCBMB27_03147; malate-CoA ligase subunit beta: MCBMB27_03148.
9. L-Malyl-CoA => Glyoxylate. L-Malyl-CoA <=> Acetyl-CoA + Glyoxylate (R00473, EC 4.1.3.24). Catalysed by malyl-CoA/(S)-citramalyl-CoA lyase: MCBMB27_01298, MCBMB27_03145.
10. Glyoxylate => Glycine. Reaction R00588 (MCBMB27_03152), as in step 2 of reaction sequence 1.

Reaction sequence 2 (genes listed for only part of it):
1. Formaldehyde => Glycerone. Reaction R01440. No gene is listed for this step.
2. Glycerone => Glycerone phosphate. Reaction R01011. No gene is listed for this step.
3. Glycerone phosphate <=> D-Fructose 1,6-bisphosphate. D-Fructose 1,6-bisphosphate <=> Glycerone phosphate + D-Glyceraldehyde 3-phosphate (R01068, EC 4.1.2.13). Catalysed by fructose-bisphosphate aldolase, class II: MCBMB27_05140; fructose-bisphosphate aldolase, class I: MCBMB27_00701.
4. D-Fructose 1,6-bisphosphate => D-Fructose 6-phosphate. D-Fructose 1,6-bisphosphate + H2O <=> D-Fructose 6-phosphate + Orthophosphate (R00762, EC 3.1.3.11). Catalysed by fructose-1,6-bisphosphatase I: MCBMB27_03045; fructose-1,6-bisphosphatase II / sedoheptulose-1,7-bisphosphatase: MCBMB27_02359.

Further reactions:
  (2R)-3-Sulfolactate => 3-Sulfopyruvate. (2R)-3-Sulfolactate + NAD+ <=> 3-Sulfopyruvate + NADH + H+ (R07136, EC 1.1.1.37). Catalysed by malate dehydrogenase: MCBMB27_00514.
  Methanol => Formaldehyde. Methanol + 2 Ferricytochrome cL <=> Formaldehyde + 2 Ferrocytochrome cL + 2 H+ (R01146, EC 1.1.2.10, 1.1.2.7). Catalysed by methanol dehydrogenase (cytochrome c) subunit 1: MCBMB27_03724; methanol dehydrogenase (cytochrome c) subunit 2: MCBMB27_03721; lanthanide-dependent methanol dehydrogenase: MCBMB27_00085, MCBMB27_01555.
  L-Serine => 5,10-Methylenetetrahydromethanopterin. L-Serine + 5,6,7,8-Tetrahydromethanopterin <=> 5,10-Methylenetetrahydromethanopterin + Glycine + H2O (R09099, EC 2.1.2.1). Catalysed by glycine hydroxymethyltransferase: MCBMB27_03437.
  Formate => CO2. Formate + NAD+ <=> H+ + CO2 + NADH (R00519, EC 1.17.1.9). Catalysed by formate dehydrogenase major subunit: MCBMB27_00683, MCBMB27_00684, MCBMB27_04442; formate dehydrogenase iron-sulfur subunit: MCBMB27_00682, MCBMB27_04441; formate dehydrogenase subunit delta: MCBMB27_04443; formate dehydrogenase subunit gamma: MCBMB27_00681, MCBMB27_04440.
  S-(Hydroxymethyl)glutathione => S-Formylglutathione. S-(Hydroxymethyl)glutathione + NAD+ <=> S-Formylglutathione + NADH + H+ (R06983, EC 1.1.1.284). Catalysed by S-(hydroxymethyl)glutathione dehydrogenase / alcohol dehydrogenase: MCBMB27_05259.
  S-Formylglutathione => Formate. S-Formylglutathione + H2O <=> Formate + Glutathione (R00527, EC 3.1.2.12). Catalysed by S-formylglutathione hydrolase: MCBMB27_05258.

Other genes on the map:
  MCBMB27_03723: protein MoxJ [K16254]
  MCBMB27_03722: cytochrome c-L [K16255]
  MCBMB27_03718: hypothetical protein [K16256]
  MCBMB27_03717: hypothetical protein [K16257]
  MCBMB27_03716: hypothetical protein [K16258]
  MCBMB27_03715: hypothetical protein [K16259]
  MCBMB27_03714: hypothetical protein [K16260]
  MCBMB27_00102: formyltransferase/hydrolase complex Fhc subunit
  MCBMB27_00103: formyltransferase/hydrolase complex Fhc subunit
  MCBMB27_00100: formyltransferase/hydrolase complex Fhc subunit

The pathway described above: Methane metabolism - Methylobacterium phyllosphaerae
KEGG pathway mphy00680
Class: Metabolism > Energy metabolism

Methane is metabolized principally by methanotrophs and methanogens in the global carbon cycle. Methanotrophs consume methane as the only source of carbon, while methanogens produce methane as a metabolic byproduct. Methylotrophs, which are microorganisms that can obtain energy for growth by oxidizing one-carbon compounds, such as methanol and methane, are situated between methanotrophs and methanogens. Methanogens can obtain energy for growth by converting a limited number of substrates to methane under anaerobic conditions. Three types of methanogenic pathways are known: CO2 to methane, methanol to methane, and acetate to methane. Methanogens use 2-mercaptoethanesulfonate (CoM; coenzyme M) as the terminal methyl carrier in methanogenesis and have four enzymes for CoM biosynthesis. Coenzyme B-Coenzyme M heterodisulfide reductase (Hdr), requiring for the final reaction steps of methanogenic pathway, is divided into two types: cytoplasmic HdrABC in most methanogens and membrane-bound HdrED in Methanosarcina species. In methanotrophs and methyltrophs methane is oxidized to form formaldehyde, which is at the diverging point for further oxidation to CO2 for energy source and assimilation for biosynthesis. There are three pathways that convert formaldehyde to C2 or C3 compounds: serine pathway, ribulose monophosphate pathway, and xylulose monophosphate pathway. The first two pathways are found in prokaryotes and the third is found in yeast. As a special case of methylotrophs, various amines can be used as carbon sources in trimethylamine metabolism.

Modules complete in this genome:
  Serine biosynthesis, glycerate-3P => serine (M00020)
  Formaldehyde assimilation, serine pathway (M00346)
